Mannose type O-glycan biosynthesis - Corynebacterium silvaticum
KEGG pathway csil00515
Organism: Corynebacterium silvaticum (Prokaryotes > Bacteria > Actinomycetota > Corynebacterium)
Derived from the reference map by orthology, which does not show that the pathway is active here.
Class: Metabolism > Glycan biosynthesis and metabolism

Biosynthesis of mammalian O-mannosyl glycans is initiated by the transfer of mannose from mannose-P-Dol to serine or threonine residue, followed by extensions with N-acetylglucosamine (GlcNAc) and galactose (Gal) to generate core M1, M2 and M3 glycans. Core M1 and M2 glycans can then be further attached by fucose residues, sialic acid terminals and sulfatded glucuroinc acid terminals. Core M3 glycan is involved in the synthesis of alpha-dystroglycan, a heavily glycosylated protein found in muscle and brain tissues. Core M3 glycan contains a tandem repeat of ribitol 5-phosphate (Rbo5P) and -alpha3-GlcA-beta3-Xyl- repeating structures. Defects of genes encoding core glycans and modified core M3 glycans are associated with various congenital diseases, such as muscular dystrophies caused by reduced O-mannosylation of alpha-dystroglycan in skeletal muscles.

## Reactions
Dolichyl phosphate D-mannose + [Protein]-L-serine => (Man)1 (Ser/Thr)1. Dolichyl phosphate D-mannose + [Protein]-L-serine <=> Dolichyl phosphate + G13027 (R07620, EC 2.4.1.109). Catalysed by dolichyl-phosphate-mannose-protein mannosyltransferase: CBE74_04165.
